Pyridoxal phosphate biosynthesis in Geobacter metallireducens GS-15

Genome GCF_000012925.1 (Thermodesulfobacteriota); 4 of 8 orthologous groups present.

- PdxB, 4-phosphoerythronate dehydrogenase (COG1052; EC 1.1.1.290): GMET_RS13510 (WP_004511766.1, 330 aa)
  4-phospho-D-erythronate + NAD(+) = (R)-3-hydroxy-2-oxo-4-phosphooxybutanoate + NADH + H(+)
- dxs, Deoxyxylulose-5-phosphate synthase (COG1154; EC 2.2.1.7): GMET_RS09770 (WP_004511909.1, 625 aa), GMET_RS14140 (WP_004513982.1, 635 aa)
  D-glyceraldehyde 3-phosphate + pyruvate + H(+) = 1-deoxy-D-xylulose 5-phosphate + CO2
- pdxA, 4-hydroxy-L-threonine phosphate dehydrogenase PdxA (COG1995; EC 1.1.1.262): GMET_RS17065 (WP_011366188.1, 339 aa)
  4-(phosphooxy)-L-threonine + NAD(+) = 3-amino-2-oxopropyl phosphate + CO2 + NADH
- pdxJ, Pyridoxine 5'-phosphate synthase PdxJ (COG0854; EC 2.6.99.2): GMET_RS09525 (WP_004511959.1, 239 aa)
  3-amino-2-oxopropyl phosphate + 1-deoxy-D-xylulose 5-phosphate = pyridoxine 5'-phosphate + phosphate + 2 H2O + H(+)
Not found in this genome: pdxK (COG2240), pdxH (COG0259), SNZ1 (COG0214), SNZ2 (COG0311)
